Two-component system - Corynebacterium flavescens
KEGG pathway cfc02020
Organism: Corynebacterium flavescens (Prokaryotes > Bacteria > Actinomycetota > Corynebacterium)
Projected from a reference pathway through KEGG orthologs, so not all of it need apply to this organism.
Class: Environmental Information Processing > Signal transduction

Two-component signal transduction systems enable bacteria to sense, respond, and adapt to changes in their environment or in their intracellular state. Each two-component system consists of a sensor protein-histidine kinase (HK) and a response regulator (RR). In the prototypical two-component pathway, the sensor HK phosphorylates its own conserved His residue in response to a signal(s) in the environment. Subsequently, the phosphoryl group of HK is transferred onto a specific Asp residue on the RR. The activated RR can then effect changes in cellular physiology, often by regulating gene expression. Two-component pathways thus often enable cells to sense and respond to stimuli by inducing changes in transcription.

Interactions and regulation (reference wiring, genes placed by orthology):
  Key: -> activation, -| inhibition, => induced expression, =| repressed expression, --- binding, -+- dissociation, ..> indirect effect, -/- lost interaction, ... state change.
  Orthophosphate is linked to CFLV_01725 [senX3] (relation type not given)
  CFLV_01725 [senX3] -> CFLV_01730 [regX3] (phosphorylation)
  CFLV_01730 [regX3] => CFLV_10660 [pstS]; CFLV_01725 [senX3]
  CFLV_04170 [mprA] => CFLV_04180 [pepD]
  CFLV_03450 [mtrA] => CFLV_00005 [dnaA]
  glnD -> CFLV_07850 [glnB]

Genes:
  CFLV_01725: histidine kinase [K07768; EC 2.7.13.3]
  CFLV_01730: XRE family transcriptional regulator [K07776]
  CFLV_10660: phosphate-binding protein [K02040]
  CFLV_03970: hypothetical protein [K07795]
  CFLV_06590: cytochrome B561 [K02259; EC 1.17.99.9]
  CFLV_04170: transcriptional regulator [K07669]
  CFLV_04180: serine protease [K08372; EC 3.4.21.-]
  CFLV_03450: transcriptional regulator [K07670]
  CFLV_00005: chromosomal replication initiation protein [K02313]
  CFLV_08770: iron-binding protein [K11601]
  CFLV_08775: ABC transporter [K11603; EC 7.2.2.5]
  CFLV_08780: membrane protein [K11602]
  CFLV_05240: lysyl-tRNA synthetase [K14205; EC 2.3.2.3]
  CFLV_00670: bacitracin ABC transporter ATP-binding protein [K20490]
  CFLV_00665: hypothetical protein [K20491]
  CFLV_06110: C4-dicarboxylate transporter [K07792]
  CFLV_01470: ATPase [K02283; EC 7.4.2.8]
  CFLV_01475: type II secretion protein F [K12510]
  glnD (CFLV_07845): protein-PII uridylyltransferase [K00990; EC 2.7.7.59]
  CFLV_07850: nitrogen regulatory protein P-II 1 [K04751]
  CFLV_08510: glutamine synthetase [K01915; EC 6.3.1.2]
  CFLV_08520: glutamine synthetase [K01915; EC 6.3.1.2]
  CFLV_08595: glutamine synthetase [K01915; EC 6.3.1.2]
  CFLV_10745: acetyl-CoA acetyltransferase [K00626; EC 2.3.1.9]
  CFLV_03120: acetyl-CoA acetyltransferase [K00626; EC 2.3.1.9]
  CFLV_05185: C4-dicarboxylate transporter [K11103]
  CFLV_01395: Crp/Fnr family transcriptional regulator [K10914]
  CFLV_10615: cytochrome C oxidase assembly protein [K00426; EC 7.1.1.7]
  CFLV_08660: protein tyrosine phosphatase [K25307; EC 3.1.3.48]
